Polypeptide chain elongation in Companilactobacillus heilongjiangensis

Class: Protein biosynthesis. Proteins placed by automatic annotation (unreviewed entries).

Other members. Genes: efp (JP39_07040, A0A0K2LCW7)
